Neisseria arctica KH1503
========================

Carbohydrate-active enzymes of this genome, by CAZy family (locus or protein name [GenBank protein]).
Taxonomy ID: 1470200
Lineage: cellular organisms; Bacteria; Pseudomonadati; Pseudomonadota; Betaproteobacteria; Neisseriales; Neisseriaceae; Neisseria
Glycoside Hydrolases (GH) in 11 proteins; GlycosylTransferases (GT) in 27 proteins; Carbohydrate Esterases (CE) in 3 proteins; Carbohydrate-Binding Modules (CBM) in 5 proteins

GH3
  LVJ86_02940 (NagZ) [UOO87225.1]
GH13
  LVJ86_05650 (GtfA) [UOO85726.1]
GH19
  LVJ86_04500 [UOO87511.1]
GH23
  LVJ86_05870 [UOO85768.1]
  LVJ86_09640 [UOO86451.1]
GH23+CBM50+CBM50+CBM50
  LVJ86_03950 [UOO87408.1]
GH102
  LVJ86_00005 [UOO86691.1]
GH103
  LVJ86_07280 (MltB) [UOO86032.1]
GHnc
  LVJ86_10410 [UOO87762.1]
  LVJ86_03905 (MltG) [UOO87400.1]
GT1
  LVJ86_10715 [UOO86639.1]
GT2
  LVJ86_10025 [UOO86509.1]
  LVJ86_03970 [UOO87411.1]
  LVJ86_02820 [UOO87201.1]
  LVJ86_05730 [UOO85740.1]
  LVJ86_05735 [UOO85741.1]
  LVJ86_06935 [UOO85965.1]
  LVJ86_01315 (PgaC) [UOO86922.1]
GT4
  LVJ86_01520 [UOO86961.1]
  LVJ86_02850 [UOO87207.1]
  LVJ86_01505 [UOO86958.1]
  LVJ86_10010 (fragment) [UOO86506.1]
  LVJ86_01510 [UOO86959.1]
GT9
  LVJ86_08550 (WaaF) [UOO86260.1]
  LVJ86_00040 (WaaC) [UOO86696.1]
GT19
  LVJ86_10035 (LpxB) [UOO86511.1]
GT25
  LVJ86_02810 [UOO87199.1]
GT28
  LVJ86_09730 (MurG) [UOO86468.1]
GT30
  LVJ86_00340 (WaaA) [UOO87675.1]
GT51
  LVJ86_02270 [UOO87095.1]
  LVJ86_00925 (MtgA) [UOO86846.1]
GT104
  LVJ86_07020 (EarP) [UOO87726.1]
GT107+GT107
  LVJ86_01010 [UOO86862.1]
GT119
  LVJ86_09735 (FtsW) [UOO86469.1]
  LVJ86_06730 (RodA) [UOO87723.1]
GTnc+GT4
  LVJ86_01025 [UOO86865.1]
CE4
  LVJ86_07060 (PuuE) [UOO85989.1]
CE4+GH153
  LVJ86_01310 (PgaB) [UOO86921.1]
CE11
  LVJ86_00015 (LpxC) [UOO86692.1]
CBM50
  LVJ86_04015 [UOO87420.1]
  LVJ86_00725 [UOO86816.1]
  LVJ86_02485 (LysM) [UOO87137.1]
  LVJ86_01430 [UOO86945.1]